Tricarboxylic acid cycle in Solidesulfovibrio magneticus RS-1

Class: Carbohydrate metabolism. Proteins placed by automatic annotation (unreviewed entries).

Sub-pathway: (S)-malate from fumarate
Step 1 of 1: fumarate hydratase (EC 4.2.1.2). Genes: fumC (DMR_17240, C4XPN5)
  (S)-malate = fumarate + H2O [RHEA:12460]

Sub-pathway: isocitrate from oxaloacetate
Step 1 of 2: citrate synthase (unknown stereospecificity) (EC 2.3.3.16); citrate (Si)-synthase (EC 2.3.3.1). Genes: DMR_27480 (C4XGT1), gltA (DMR_15780, C4XP88)
  oxaloacetate + acetyl-CoA + H2O = citrate + CoA + H(+) [RHEA:16845]
Step 2 of 2: aconitate hydratase (EC 4.2.1.3). Genes: DMR_39020 (C4XN90)
  citrate = D-threo-isocitrate [RHEA:10336]

Not placed at a step:
Other members. Genes: sucC/sucD (DMR_18800, C4XQK6)
